Pathway: Apoptosis - fly - Papilio xuthus (Asian swallowtail)
KEGG pathway pxu04214
Organism: Papilio xuthus (Asian swallowtail) (Eukaryotes > Animals > Insects > Lepidoptera)
Genes are placed on KEGG's reference pathway by orthology. The organism may not use every step.
Class: Cellular Processes > Cell growth and death

Apoptosis, or programmed cell death, is a critical factor in homeostasis in all multicellular organisms, playing a crucial role in removing excess unwanted cells without stimulation of an immune response. Caspases are the central components of the apoptotic response. In Drosophila, Dark promotes activation of the initiator caspase Dronc. Drosophila inhibitor of apoptosis protein 1 (DIAP1) inhibits Dronc and the effector caspases Drice and Dcp-1. RHG family proteins such as Rpr, Hid, Grim, Sickle, and Jafrac-2 promote cell death, in part by disrupting DIAP1's ability to inhibit caspase activity. Proapoptotic proteins such as caspases and RHG proteins are regulated through multiple pathways. The Drosophila steroid hormone ecdysone mediates cell death by controling the up-regulation of a number of proapoptotic genes. Cytotoxic stress such as DNA damage can activate P53, which in turn induces the expression of RHG genes. Eiger can initiate cell death through an IAP-sensitive cell death pathway via JNK signaling. Hid, a member of the RHG family, is negatively regulated by the epidermal growth factor (EGF) receptor-dependent survival signaling and positively regulated by the tumor suppressors Hippo, Salvador, and Warts.

## Interactions and regulation (reference wiring, genes placed by orthology)
EcR/USP induces expression of Dronc, Eip74EF, br and Eip93F.
Eip93F induces expression of Apaf-1, Dronc and Caspase1.
br induces expression of Dronc and Caspase1.
Eip74EF induces expression of Caspase1.
106127531 [BUFFY] inhibits Drp1.
106127531 [BUFFY] indirectly inhibits Apaf-1.
Apaf-1 activates Dronc.
Dronc activates Caspase1.
Caspase1 inhibits bic, 106124620 [LMNB], eIF5 and Parp1/106123680 [PARP1]/106124553 [PARP1].
106116788 [EIF2AK3] activates crc.
Dredd activates Caspase1.
Egfr activates Ras85D.
Ras85D activates raf.
raf activates rl.
Traf4 activates Ask1.
Ask1 indirectly activates bsk.
bsk activates Jra and kay by phosphorylation.
wgn activates 106113379 [TRAF6].
106113379 [TRAF6] activates the complex of Tab2 + Tak1.
Tak1 activates hep by phosphorylation.
hep activates bsk by phosphorylation.

## Genes
EcR (106127091): ecdysone receptor isoform X1 [K14034]
USP (106127445): protein ultraspiracle homolog [K14030]
Dronc (106128477): caspase Nc [K20009; EC 3.4.22.-]
Eip74EF (106117125): ecdysone-induced protein 74EF isoform A isoform X1 [K09428]
br (106119656): broad-complex core protein isoform 6 isoform X1 [K02174]
Eip93F (106116082): mushroom body large-type Kenyon cell-specific protein 1 [K20015]
Caspase1 (106128394): caspase-1-like [K04397; EC 3.4.22.60]
Apaf-1 (106121866): uncharacterized protein LOC106121866 [K02084]
106127531: uncharacterized protein LOC106127531 [K20017]
Drp1 (106123417): dynamin-1-like protein isoform X1 [K17065; EC 3.6.5.5]
Marf (106128427): transmembrane GTPase Marf [K06030; EC 3.6.5.-]
106126663: cytochrome c isoform X1 [K08738]
106116183: translocator protein-like [K05770]
106116467: translocator protein-like isoform X1 [K05770]
106120564: apoptosis-inducing factor 1, mitochondrial-like [K04727; EC 1.-.-.-]
aif (106120567): apoptosis-inducing factor 1, mitochondrial-like [K04727; EC 1.-.-.-]
Miro (106128466): mitochondrial Rho GTPase isoform X1 [K07870; EC 3.6.5.-]
Bruce (106120096): baculoviral IAP repeat-containing protein 6 isoform X1 [K10586; EC 2.3.2.23]
Prx4 (106115617): peroxiredoxin-4 [K03386; EC 1.11.1.24]
106116788: eukaryotic translation initiation factor 2-alpha kinase-like isoform X1 [K08860; EC 2.7.11.1]
crc (106121235): activating transcription factor of chaperone isoform X1 [K04374]
HtrA2 (106116412): serine protease HTRA2, mitochondrial-like [K08669; EC 3.4.21.108]
Dredd (106127201): uncharacterized protein LOC106127201 [K04398; EC 3.4.22.61]
Casp-4 (106116797): caspase-like [K20008; EC 3.4.22.-]
bic (106116126): transcription factor BTF3 homolog 4-like [K01527]
eIF5 (106121715): eukaryotic translation initiation factor 5 [K03262]
106124620: lamin-C-like [K07611]
106123680: poly [ADP-ribose] polymerase 1-like [K24070; EC 2.4.2.30]
106124553: poly [ADP-ribose] polymerase-like [K24070; EC 2.4.2.30]
Parp1 (106125436): poly [ADP-ribose] polymerase-like [K24070; EC 2.4.2.30]
Egfr (106126270): epidermal growth factor receptor isoform X1 [K04361; EC 2.7.10.1]
Ras85D (106122517): GTPase HRas [K07827]
raf (106117416): raf homolog serine/threonine-protein kinase phl [K04365; EC 2.7.11.1]
rl (106127184): mitogen-activated protein kinase 1-like [K04371; EC 2.7.11.24]
hpo (106124660): serine/threonine-protein kinase 3 [K04412]
sav (106120119): scaffold protein salvador [K16686]
wts (106122508): serine/threonine-protein kinase Warts [K08791; EC 2.7.11.1]
Traf4 (106127216): TNF receptor-associated factor 4 isoform X1 [K09848]
Ask1 (106126710): mitogen-activated protein kinase kinase kinase 15 isoform X1 [K04426; EC 2.7.11.25]
wgn (106123484): uncharacterized protein LOC106123484 isoform X1 [K16679]
106113379: TNF receptor-associated factor 6-like [K03175; EC 2.3.2.27]
Tak1 (106126784): mitogen-activated protein kinase kinase kinase 7-like [K04427; EC 2.7.11.25]
Tab2 (106126648): uncharacterized protein DDB_G0284459 isoform X1 [K04404]
hep (106117320): dual specificity mitogen-activated protein kinase kinase 7-like isoform X1 [K04431; EC 2.7.12.2]
bsk (106125616): stress-activated protein kinase JNK isoform X1 [K04440; EC 2.7.11.24]
Jra (106114386): transcription factor jun-D [K04448]
kay (106120146): transcription factor kayak isoform X1 [K09031]
tefu (106127434): serine-protein kinase ATM [K04728; EC 2.7.11.1]
mei-41 (106118772): serine/threonine-protein kinase ATR-like [K06640; EC 2.7.11.1]
